# Ascorbate and aldarate metabolism - Pan troglodytes (chimpanzee)
KEGG pathway ptr00053
Organism: Pan troglodytes (chimpanzee) (Eukaryotes > Animals > Mammals > Primates)
The steps and any description are KEGG's general ones. This genome's genes are matched to them by orthology.
Class: Metabolism > Carbohydrate metabolism

Ascorbate biosynthesis, animals, glucose-1P => ascorbate (module M00129, partly present)
1) D-Glucose 1-phosphate => UDP-glucose. UTP + D-Glucose 1-phosphate <=> Diphosphate + UDP-glucose (R00289, EC 2.7.7.9). Catalysed by UTP--glucose-1-phosphate uridylyltransferase: UGP2 (459273).
2) UDP-glucose => UDP-glucuronate. UDP-glucose + H2O + 2 NAD+ <=> UDP-glucuronate + 2 NADH + 2 H+ (R00286, EC 1.1.1.22). Catalysed by UDPglucose 6-dehydrogenase: UGDH (471171).
3) UDP-glucuronate <=> beta-D-Glucuronoside. UDP-glucuronate + ROH <=> UDP + beta-D-Glucuronoside (R01383, EC 2.4.1.17). Catalysed by glucuronosyltransferase: 100611992, 107971404, 107973969, 129143733, UGT2B4 (461285), 461287, 461289, 471217, UGT2B7 (471218), 471219, UGT2A3 (471220), UGT2A2 (742890), 743607.
4) beta-D-Glucuronoside => D-Glucuronate. H2O + beta-D-Glucuronoside <=> D-Glucuronate + Alcohol (R01478, EC 3.2.1.31). Catalysed by beta-glucuronidase: GUSB (463443); klotho: KL (467257).
5) D-Glucuronate <=> L-Gulonate. L-Gulonate + NADP+ <=> D-Glucuronate + NADPH + H+ (R01481, EC 1.1.1.2). Catalysed by alcohol dehydrogenase (NADP+): AKR1A1 (741418).
6) L-Gulonate <=> L-Gulono-1,4-lactone. L-Gulono-1,4-lactone + H2O <=> L-Gulonate (R02933, EC 3.1.1.17). Catalysed by gluconolactonase: RGN (107970955).
7) L-Gulono-1,4-lactone => Ascorbate. Reaction R03184 then R00647 or R10053. No gene is listed for this step.

Further reactions
* myo-Inositol => D-Glucuronate. myo-Inositol + Oxygen <=> D-Glucuronate + H2O (R01184, EC 1.13.99.1). Catalysed by inositol oxygenase: MIOX (747218).
* L-Galactose => L-Galactono-1,4-lactone. L-Galactose + NAD+ <=> L-Galactono-1,4-lactone + NADH + H+ (R07675, EC 1.1.1.122). Catalysed by D-threo-aldose 1-dehydrogenase: HSD17B14 (747021).
* UDP-glucuronate => D-Glucuronate. UDP-glucuronate + H2O <=> UDP + D-Glucuronate (R08615, EC 2.4.1.17). Catalysed by glucuronosyltransferase: 100611992, 107971404, 107973969, 129143733, UGT2B4, 461287, 461289, 471217, UGT2B7, 471219, UGT2A3, UGT2A2, 743607.
* D-Glucuronolactone <=> D-Glucarate. D-Glucuronolactone + NAD+ + 2 H2O <=> D-Glucarate + NADH + H+ (R02957, EC 1.2.1.3). Catalysed by aldehyde dehydrogenase (NAD+): ALDH2 (107967644), ALDH1B1 (464931); aldehyde dehydrogenase family 9 member A1: ALDH9A1 (457478); aldehyde dehydrogenase family 7 member A1: ALDH7A1 (462033).
* 2,5-Dioxopentanoate <=> 2-Oxoglutarate. 2,5-Dioxopentanoate + NADP+ + H2O <=> 2-Oxoglutarate + NADPH + H+ (R00264, EC 1.2.1.3). Catalysed by aldehyde dehydrogenase (NAD+): ALDH2, ALDH1B1.

Compounds on the reference map, across all species
Pyruvate; 2-Oxoglutarate; UDP-glucose; Ascorbate; GDP-mannose; myo-Inositol; UDP-glucuronate; D-Glucuronate; D-Arabinose; D-Xylulose 5-phosphate; L-Arabinose; D-Galacturonate; 2,5-Dioxopentanoate; L-Arabinonate; D-Tagaturonate; UDP-D-galacturonate; 3-Dehydro-L-gulonate; D-Arabinono-1,4-lactone; 5-Dehydro-4-deoxy-D-glucarate; 2-Dehydro-3-deoxy-L-arabinonate; L-Gulonate; D-Glucarate; D-Arabinonate; D-Galactarate; L-Gulono-1,4-lactone; Monodehydroascorbate; L-Ribulose 5-phosphate; L-Arabinono-1,4-lactone; L-Galactono-1,4-lactone; 2-Hydroxy-3-oxopropanoate; Threonate; L-Galactose; GDP-L-galactose; D-Glucuronolactone; beta-D-Glucuronoside; 3-Dehydro-L-threonate; L-xylo-Hexulonolactone; L-Xylulose 5-phosphate; 2-Dehydro-3-deoxy-D-xylonate; 2-Dehydro-3-deoxy-D-glucarate; 1-Phospho-alpha-D-galacturonate; (4R,5S)-4,5,6-Trihydroxy-2,3-dioxohexanoate; D-Glucuronate 1-phosphate; L-Xylonate; L-Lyxonate; Dehydroascorbate; Dehydro-D-arabinono-1,4-lactone; 3-Dehydro-L-gulonate 6-phosphate; L-Gulose; L-Gulose 1-phosphate; GDP-L-gulose; beta-L-Galactose 1-phosphate; L-Galactonate; L-Ascorbate 6-phosphate; D-Galactaro-1,5-lactone; D-Galactaro-1,4-lactone; L-Galactono-1,5-lactone

Related pathways
* Citrate cycle (TCA cycle); Pentose and glucuronate interconversions; Fructose and mannose metabolism; Amino sugar and nucleotide sugar metabolism; Glyoxylate and dicarboxylate metabolism

References
* Linster CL and Van Schaftingen E. Vitamin C. Biosynthesis, recycling and degradation in mammals. FEBS J 274:1-22 (2007) doi:10.1111/j.1742-4658.2006.05607.x
* Valpuesta V and Botella MA. Biosynthesis of L-ascorbic acid in plants: new pathways for an old antioxidant. Trends Plant Sci 9:573-7 (2004) doi:10.1016/j.tplants.2004.10.002
* Davey MW et al. Ascorbate biosynthesis in Arabidopsis cell suspension culture. Plant Physiol 121:535-43 (1999) doi:10.1104/pp.121.2.535
* Conklin PL et al. Arabidopsis thaliana VTC4 encodes L-galactose-1-P phosphatase, a plant ascorbic acid biosynthetic enzyme. J Biol Chem 281:15662-70 (2006) doi:10.1074/jbc.M601409200
* Linster CL et al. Arabidopsis VTC2 Encodes a GDP-L-Galactose Phosphorylase, the Last Unknown Enzyme in the Smirnoff-Wheeler Pathway to Ascorbic Acid in Plants. J Biol Chem 282:18879-85 (2007) doi:10.1074/jbc.M702094200
* Campos E et al. Regulation of expression of the divergent ulaG and ulaABCDEF operons involved in LaAscorbate dissimilation in Escherichia coli. J Bacteriol 186:1720-8 (2004) doi:10.1128/JB.186.6.1720-1728.2004
* Zhang Z et al. The ascorbate transporter of Escherichia coli. J Bacteriol 185:2243-50 (2003) doi:10.1128/JB.185.7.2243-2250.2003
